Organism: Caulobacter mirabilis. Proteins placed by automatic annotation (unreviewed entries).

Sub-pathway: heme O from protoheme
Step 1 of 1: heme o synthase (EC 2.5.1.141). Genes: ctaB (CSW64_18480, A0A2D2B1V3)
  heme b + (2E,6E)-farnesyl diphosphate + H2O = Fe(II)-heme o + diphosphate [RHEA:28070]

Pathway: heme O biosynthesis (porphyrin-containing compound metabolism) in Caulobacter mirabilis.
